Organism: Gracilibacillus halotolerans. Proteins placed by automatic annotation (unreviewed entries).

Member: aldose 1-epimerase (EC 5.1.3.3). Genes: GGQ92_003152 (A0A841RV38)
  alpha-D-glucose = beta-D-glucose [RHEA:10264]

Pathway: hexose metabolism (carbohydrate metabolism) in Gracilibacillus halotolerans.
